Tetrahydrofolate biosynthesis in Paenibacillus tyrphae

Class: Cofactor biosynthesis. Proteins placed by automatic annotation (unreviewed entries).

Sub-pathway: 2-amino-4-hydroxy-6-hydroxymethyl-7,8-dihydropteridine diphosphate from 7,8-dihydroneopterin triphosphate
Step 3 of 4: dihydroneopterin aldolase (EC 4.1.2.25). Genes: ET33_21535 (A0A081NW82)
  7,8-dihydroneopterin = 6-hydroxymethyl-7,8-dihydropterin + glycolaldehyde [RHEA:10540]
Step 4 of 4: 2-amino-4-hydroxy-6-hydroxymethyldihydropteridine diphosphokinase (EC 2.7.6.3). Genes: ET33_21530 (A0A081NW81)
  6-hydroxymethyl-7,8-dihydropterin + ATP = (7,8-dihydropterin-6-yl)methyl diphosphate + AMP + H(+) [RHEA:11412]

Sub-pathway: 7,8-dihydrofolate from 2-amino-4-hydroxy-6-hydroxymethyl-7,8-dihydropteridine diphosphate and 4-aminobenzoate
Step 1 of 2: dihydropteroate synthase (EC 2.5.1.15). Genes: ET33_21540 (A0A081NW83)
  (7,8-dihydropterin-6-yl)methyl diphosphate + 4-aminobenzoate = 7,8-dihydropteroate + diphosphate [RHEA:19949]

Sub-pathway: 5,6,7,8-tetrahydrofolate from 7,8-dihydrofolate
Step 1 of 1: dihydrofolate reductase (EC 1.5.1.3). Genes: ET33_07700 (A0A081P1P6)
  (6S)-5,6,7,8-tetrahydrofolate + NADP(+) = 7,8-dihydrofolate + NADPH + H(+) [RHEA:15009]
